Organism: Salipiger thiooxidans. Proteins placed by automatic annotation (unreviewed entries).

Member: molybdopterin synthase (EC 2.8.1.12). Genes: SAMN04488105_106264 (A0A1G7F4H5)
  2 [molybdopterin-synthase sulfur-carrier protein]-C-terminal-Gly-aminoethanethioate + cyclic pyranopterin phosphate + H2O = molybdopterin + 2 [molybdopterin-synthase sulfur-carrier protein]-C-terminal Gly-Gly + 2 H(+) [RHEA:26333]
Member: molybdopterin molybdotransferase (EC 2.10.1.1). Genes: SAMN04488105_10945 (A0A1G7GJV7), SAMN04488105_12344 (A0A1G7LF07)
  adenylyl-molybdopterin + molybdate = Mo-molybdopterin + AMP + H(+) [RHEA:35047]
Member: GTP 3',8-cyclase (EC 4.1.99.22). Genes: moaA (SAMN04488105_110140, A0A1G7H958)
  GTP + AH2 + S-adenosyl-L-methionine = (8S)-3',8-cyclo-7,8-dihydroguanosine 5'-triphosphate + 5'-deoxyadenosine + L-methionine + A + H(+) [RHEA:49576]
Member: cyclic pyranopterin monophosphate synthase (EC 4.6.1.17). Genes: moaC (SAMN04488105_10944, A0A1G7GJZ4)
  (8S)-3',8-cyclo-7,8-dihydroguanosine 5'-triphosphate = cyclic pyranopterin phosphate + diphosphate [RHEA:49580]
Other members. Genes: SAMN04488105_103386 (A0A1G7CVJ5), SAMN04488105_11070 (A0A1G7H5M1)

Pathway: molybdopterin biosynthesis (cofactor biosynthesis) in Salipiger thiooxidans.
